MapMan bin: Cell cycle organisation > DNA replication > maturation
Species: Oryza sativa ssp. japonica
Database: MapMan bin assignment (PLAZA 5.0)
Identifier: 13.2.4
Parent bin: Cell cycle organisation > DNA replication
Child terms with annotated genes: Cell cycle organisation > DNA replication > maturation > ribonuclease H2 complex (3); Cell cycle organisation > DNA replication > maturation > flap structure-specific endonuclease (FEN1) (2); Cell cycle organisation > DNA replication > maturation > DNA ligase (LIG1) (1); Cell cycle organisation > DNA replication > maturation > auxiliary factor (JHS1/DNA2) (1)

Cell cycle organisation > DNA replication > maturation > ribonuclease H2 complex (3):
LOC9266900 LOC4349811 LOC4328433

Cell cycle organisation > DNA replication > maturation > flap structure-specific endonuclease (FEN1) (2):
FEN1A, FEN1B

Cell cycle organisation > DNA replication > maturation > DNA ligase (LIG1) (1):
LOC4348965

Cell cycle organisation > DNA replication > maturation > auxiliary factor (JHS1/DNA2) (1):
LOC4336807
